KDO(2)-lipid A biosynthesis in Legionella parisiensis

Class: Glycolipid biosynthesis. Proteins placed by automatic annotation (unreviewed entries).

Other members. Genes: acpXL (lpari_02338, A0A1E5JQ53), acpP_1 (lpari_00619, A0A1E5JVG0)
